Hydrolases: acting on ester bonds (EC 3.1) in the metabolic network rhea_KLEP7 of Klebsiella pneumoniae subsp. pneumoniae (strain ATCC 700721 / MGH 78578)

- histidinol-phosphatase: L-histidinol + phosphate <=> L-histidinol phosphate + H2O [generic compartment 1]. Genes: KPN78578_24350. EC 3.1.3.15
- dGTPase: H(+) + triphosphate + 2'-deoxyguanosine <=> dGTP + H2O [generic compartment 1]. Genes: KPN78578_01740. EC 3.1.5.1
- D-aminoacyl-tRNA deacylase: a tRNA + a D-alpha-amino acid <=> a D-aminoacyl-tRNA + H2O [generic compartment 1]. Genes: KPN78578_41370. EC 3.1.1.96
- [acyl-carrier-protein] phosphodiesterase: holo-[ACP] + H2O <=> apo-[ACP] + (R)-4'-phosphopantetheine [generic compartment 1]. Genes: KPN78578_03460. EC 3.1.4.14
- carboxylesterase: a carboxylic ester + H2O <=> an alcohol + a carboxylate [generic compartment 1]. Genes: KPN78578_02430. EC 3.1.1.1
- hydroxyacylglutathione hydrolase: an S-(2-hydroxyacyl)glutathione + H2O <=> glutathione + a 2-hydroxy carboxylate [generic compartment 1]. Genes: KPN78578_02200. EC 3.1.2.6
- pimeloyl-[acyl-carrier protein] methyl ester esterase: 6-carboxyhexanoyl-[ACP] methyl ester + H2O <=> 6-carboxyhexanoyl-[ACP] + methanol [generic compartment 1]. Genes: KPN78578_37450. EC 3.1.1.85
- D-aminoacyl-tRNA deacylase: glycyl-tRNA(Ala) + H2O <=> tRNA(Ala) + glycine [generic compartment 1]. Genes: KPN78578_41370. EC 3.1.1.96
- peptidyl-tRNA hydrolase: a tRNA + an N-acyl-L-amino acid <=> an N-acyl-L-alpha-aminoacyl-tRNA + H2O [generic compartment 1]. Genes: KPN78578_22070. EC 3.1.1.29
- 6-phosphogluconolactonase: 6-phospho-D-glucono-1,5-lactone + H2O <=> 6-phospho-D-gluconate + H(+) [generic compartment 1]. Genes: KPN78578_07560. EC 3.1.1.31
- 5'-deoxynucleotidase: a 2'-deoxyribonucleoside 5'-phosphate + H2O <=> a 2'-deoxyribonucleoside + phosphate [generic compartment 1]. Genes: KPN78578_26370. EC 3.1.3.89
- acireductone synthase: 1,2-dihydroxy-5-(methylsulfanyl)pent-1-en-3-one + phosphate <=> 5-methylsulfanyl-2,3-dioxopentyl phosphate + H2O [generic compartment 1]. Genes: KPN78578_06330. EC 3.1.3.77
- fructose-bisphosphatase: beta-D-fructose 6-phosphate + phosphate <=> beta-D-fructose 1,6-bisphosphate + H2O [generic compartment 1]. Genes: KPN78578_45530. EC 3.1.3.11
